EMBL GEMs Alteribacillus bidgolensis P4B CCM 7963 CECT 7998 DSM 25260 IBRC M 10614 KCTC 13821: Vitamins and Cofactor Biosynthesis
Organism: Alteribacillus bidgolensis P4B CCM 7963 CECT 7998 DSM 25260 IBRC M 10614 KCTC 13821
7 reactions and 7 genes.
The model file names no subsystems; reactions are grouped by the subsystem or pathway that their identifiers have in BiGG, VMH, KEGG or MetaCyc, so a group may be only a fragment of its pathway.

- CoA + H2O -> 2 H+ + Pantetheine 4'-phosphate + Adenosine 3',5'-bisphosphate in the cytosol. Acyl Carrier Protein Synthase (EC 3.6.1.-), encoded by WP_091587113.1.
- Chorismate + H+ + IMP + Phosphoenolpyruvate -> CO2 + 2 Phosphate + Pyruvate + Futalosine in the cytosol. Futalosine synthase, encoded by WP_091579646.1.
- H2O + Futalosine -> Hypoxanthine + De-hypoxanthine futalosine in the cytosol. Futalosine hydrolase (EC 3.2.2.26), no gene assigned.
- 2 S-Adenosyl-L-methionine + 2 Flavodoxin reduced + De-hypoxanthine futalosine -> 2 5'-Deoxyadenosine + 2 Flavodoxin semi oxidized + 2 L-Methionine + Cyclic de-hypoxanthine futalosine in the cytosol. Dehypoxanthinylfutalosine cyclase, encoded by WP_091581842.1 or WP_091585665.1.
- Cyclic de-hypoxanthine futalosine -> 1,4-Dihydroxy-2-naphthoate + D-Glyceraldehyde in the cytosol. 1,4-dihydroxy-6-naphthoate synthase, encoded by WP_091587757.1.
- D-4'-Phosphopantothenate + CTP + L-Cysteine -> N-((R)-4-Phosphopantothenoyl)-L-cysteine + CDP + H+ + Phosphate in the cytosol. Phosphopantothenate-cysteine ligase (EC 6.3.2.5), encoded by WP_091582948.1.
- 3 FAD + Protoporphyrinogen IX -> 3 FADH2 + Protoporphyrin in the cytosol. Protoporphyrinogen oxidase (anaerobic, FAD), encoded by WP_091587966.1.